Pathway: Arginine biosynthesis - Penaeus japonicus (kuruma prawn)
KEGG pathway pja00220
Organism: Penaeus japonicus (kuruma prawn) (Eukaryotes > Animals > other Arthropods > Crustaceans)
Derived from the reference map by orthology, which does not show that the pathway is active here.
Class: Metabolism > Amino acid metabolism

[Urea cycle (module M00029, partly present)]
Step 1: Ammonia => Carbamoyl phosphate. Reaction R00149. No gene is listed for this step.
Step 2: Carbamoyl phosphate + L-Ornithine => L-Citrulline. Reaction R01398. No gene is listed for this step.
Step 3: L-Citrulline + L-Aspartate => N-(L-Arginino)succinate. ATP + L-Citrulline + L-Aspartate <=> AMP + Diphosphate + N-(L-Arginino)succinate (R01954, EC 6.3.4.5). Catalysed by argininosuccinate synthase: Ass (122260240).
Step 4: N-(L-Arginino)succinate => L-Arginine + Fumarate. N-(L-Arginino)succinate <=> Fumarate + L-Arginine (R01086, EC 4.3.2.1). Catalysed by argininosuccinate lyase: Argl (122247426).
Step 5: L-Arginine => L-Ornithine + Urea. L-Arginine + H2O <=> L-Ornithine + Urea (R00551, EC 3.5.3.1). Catalysed by arginase: arg (122245968).

[Further reactions]
- Ammonia => L-Glutamine. ATP + L-Glutamate + Ammonia <=> ADP + Orthophosphate + L-Glutamine (R00253, EC 6.3.1.2). Catalysed by glutamine synthetase: 122251869, 122251870, 122251871, 122251872, 122265943.
- L-Glutamate <=> Ammonia. L-Glutamate + NAD+ + H2O <=> 2-Oxoglutarate + Ammonia + NADH + H+ (R00243, EC 1.4.1.3). Catalysed by glutamate dehydrogenase (NAD(P)+): Gdh (122246144).
- L-Glutamate <=> Ammonia. L-Glutamate + NADP+ + H2O <=> 2-Oxoglutarate + Ammonia + NADPH + H+ (R00248, EC 1.4.1.3). Catalysed by glutamate dehydrogenase (NAD(P)+): Gdh.
- L-Arginine <=> L-Citrulline. 2 L-Arginine + 4 Oxygen + 3 NADPH + 3 H+ <=> 2 Nitric oxide + 2 L-Citrulline + 3 NADP+ + 4 H2O (R00557, EC 1.14.13.39). Catalysed by nitric-oxide synthase, brain: 122253978.
- L-Glutamine => Ammonia. L-Glutamine + H2O <=> L-Glutamate + Ammonia (R00256, EC 3.5.1.2). Catalysed by glutaminase: 122250651.
- 2-Oxoglutarate => L-Glutamate. L-Alanine + 2-Oxoglutarate <=> Pyruvate + L-Glutamate (R00258, EC 2.6.1.2). Catalysed by alanine transaminase: 122249893.
- 2-Oxoglutarate => L-Glutamate. L-Aspartate + 2-Oxoglutarate <=> Oxaloacetate + L-Glutamate (R00355, EC 2.6.1.1). Catalysed by aspartate aminotransferase, cytoplasmic: Got1 (122265690); aspartate aminotransferase, mitochondrial: Got2 (122245799).
